apigenin glycosides biosynthesis

Organism: Zea mays Il14H
Source: MaizeGDB_E2P2_Il14H E2P2 pathway table (computationally predicted pathway/genome database)

Identifier: PWY-6010
Pathway class: Flavone Biosynthesis
Linked pathways: apigenin -> luteolin biosynthesis
Expected taxonomic range: Viridiplantae
Expected taxonomic range: Viridiplantae
References: PMID 5058406, 6497385, 1939145, 16137727, 11130659, 12224601, 18645020

Summary (from the reference record of this pathway):
Flavonoids are highly diverse class of plant secondary metabolites (with about 9000 compounds have been identified so far [PMID 16137727] synthesized by the phenylpropanoid pathway. They exhibit a wide range of biological functions in higher plants such as UV protection, flower coloration, and antimicrobial activity [PMID 11130659]. They also exhibit antioxidant and anticancer properties [PMID 12224601] [PMID 18645020]. Flavones Flavones are a class of flavonoid synthesized from flavanones as the direct biosynthetical precursor. Flavone formation in various tissues of a wide range of higher and lower plant species is catalyzed by the flavone synthase belong to the plant cytochrome P450 superfamily[PMID 18645020]. The flavones can be classified into several subgroups Based on (i) hydroxylation, (ii) O-methylation, (iii) C-methylation, (iv) isoprenylation, or (v) methylenedioxy substitutions. Flavones mostly occur as 7-O-glycosides, but substitution can be found at any other hydroxylated position also

Reactions in order:
1. apigenin + UDP-α-D-glucose => 7-O-β-D-glucosyl-apigenin + UDP + H+ (EC 2.4.1.81; RXN-5021)
   no enzyme is linked to this step in the database
2. 7-O-β-D-glucosyl-apigenin + malonyl-CoA => apigenin 7-O(6-malonyl-β-D-glucoside) + coenzyme A (EC 2.3.1.115; RXN-9700)
   enzyme: isoflavone-7-O-beta-glucoside 6''-O-malonyltransferase, encoded by Zm00028ab066000, Zm00028ab097730, Zm00028ab232030, Zm00028ab426010
3. UDP-β-L-rhamnose + 7-O-β-D-glucosyl-apigenin => apigenin 7-O-neohesperidoside + UDP + H+ (EC 2.4.1.236; RXN-9699)
   no enzyme is linked to this step in the database
   follows step 1
4. 7-O-β-D-glucosyl-apigenin + UDP-D-apiose => H+ + 7-O-(β-D-apiofuranosyl-(1-2)-β-D-glucosyl)-apigenin + UDP (EC 2.4.2.25; FLAVONE-APIOSYLTRANSFERASE-RXN)
   no enzyme is linked to this step in the database
   follows step 1
5. UDP-α-D-glucose + 7-O-β-D-glucosyl-apigenin => apigenin-7-O-gentiobioside + UDP + H+ (EC 2.4.1.-; RXN-13800)
   no enzyme is linked to this step in the database
   follows step 1

Genes (4): Zm00028ab066000, Zm00028ab097730, Zm00028ab232030, Zm00028ab426010
